Organism: Mus musculus
Source: Rat Genome Database disease ontology annotations
Evidence codes: ISO sequence orthology

Genes annotated directly (1):
- Trak1 (trafficking protein, kinesin binding 1): ISO from OMIM; ISO from ClinVar PMID:25741868

Disease: developmental and epileptic encephalopathy 68
A developmental and epileptic encephalopathy characterized by progressive development of seizures starting in infancy, developmental delay, axial hypotonia, spasticity of the limbs, clonus, and cortical atrophy that has material basis in homozygous or compound heterozygous mutation in the TRAK1 gene on chromosome 3p22.1.
Identifier: DOID:0112204
Synonyms: DEE68; early infantile epileptic encephalopathy 68; EIEE68; TRAK1-RELATED CONDITION
Parent terms: is a early infantile epileptic encephalopathy; is a autosomal recessive disease; is a developmental and epileptic encephalopathy
